Coenzyme metabolism > prenylquinone biosynthesis > plastoquinone biosynthesis > MSBQ-methyltransferase (APG1)
Pisum sativum, MapMan bin assignment (PLAZA 5.0)

Identifier: 7.8.4.2
Parent bin: Coenzyme metabolism > prenylquinone biosynthesis > plastoquinone biosynthesis

Genes assigned to this bin (2):
- Psat6g058560
- Psat6g114040
